Organism: Ceratophyllum demersum
Source: MapMan bin assignment (PLAZA 5.0)

Component SR-alpha (2):
CDE03G0364, CDE06G1463

Component SR-beta (2):
CDE07G0297, CDE06G2515

MapMan bin: Protein translocation > endoplasmic reticulum > co-translational insertion system > SRP (signal recognition particle) receptor complex
Identifier: 23.3.1.2
Parent bin: Protein translocation > endoplasmic reticulum > co-translational insertion system
Child terms with annotated genes: Protein translocation > endoplasmic reticulum > co-translational insertion system > SRP (signal recognition particle) receptor complex > component SR-alpha (2); Protein translocation > endoplasmic reticulum > co-translational insertion system > SRP (signal recognition particle) receptor complex > component SR-beta (2)
